Lipoprotein biosynthesis (signal peptide cleavage) in Granulicella arctica

Class: Protein modification. Proteins placed by automatic annotation (unreviewed entries).

Other members. Genes: lspA (HDF17_002995, A0A7Y9PIS1)
